Organism: Blautia luti. Proteins placed by automatic annotation (unreviewed entries).

Sub-pathway: sirohydrochlorin from precorrin-2
Step 1 of 1: precorrin-2 dehydrogenase (EC 1.3.1.76). Genes: sirC (RSSSTS7063_01169, A0A564W6N3)
  precorrin-2 + NAD(+) = sirohydrochlorin + NADH + 2 H(+) [RHEA:15613]

Pathway: siroheme biosynthesis (porphyrin-containing compound metabolism) in Blautia luti.
